molybdenum cofactor biosynthesis

Organism: Eucalyptus grandis
Source: EgrandisCyc enzyme list, placed on PMN pathways by enzyme name (computationally predicted pathway/genome database)

Steps:
1. S-adenosyl-L-methionine + GTP + a reduced two electron carrier => (8S)-3',8-cyclo-7,8-dihydroguanosine 5'-triphosphate + L-methionine + 5'-deoxyadenosine + an oxidized electron carrier + H+ (EC 4.1.99.22; RXN-8340)
   enzyme: GTP 3',8'-cyclase, encoded by Eucgr.A00275, Eucgr.A00079, Eucgr.E00049
2. (8S)-3',8-cyclo-7,8-dihydroguanosine 5'-triphosphate => cyclic pyranopterin phosphate + diphosphate (EC 4.6.1.17; RXN-17809)
   enzyme: cyclic pyranopterin monophosphate synthase, encoded by Eucgr.E00049
3. cyclic pyranopterin phosphate + 2 thiocarboxylated [small subunit of molybdopterin synthase] + H2O => molybdopterin + 2 small subunit of molybdopterin synthase + 3 H+ (EC 2.8.1.12; RXN-8342)
   enzyme: molybdopterin synthase, encoded by Eucgr.F02944, Eucgr.J00668
   follows step 5
4. a small subunit of molybdopterin synthase + ATP + H+ => a carboxy-adenylated [small subunit of molybdopterin synthase] + diphosphate (EC 2.7.7.80; RXN-11361)
   enzyme: molybdopterin-synthase adenylyltransferase, encoded by Eucgr.F00711, Eucgr.B01507, Eucgr.B01514
5. a carboxy-adenylated [small subunit of molybdopterin synthase] + a [molybdopterin synthase sulfurtransferase]-S-sulfanyl-L-cysteine + a reduced two electron carrier => a thiocarboxylated [small subunit of molybdopterin synthase] + a [molybdopterin synthase sulfurtransferase]-L-cysteine + AMP + an oxidized electron carrier + H+ (EC 2.8.1.11; RXN-12473)
   enzyme: molybdopterin synthase sulfurtransferase, encoded by Eucgr.F00711, Eucgr.B01507, Eucgr.B01514
6. H+ + molybdopterin + ATP => adenylyl-molybdopterin + diphosphate (EC 2.7.7.75; RXN-8344)
   enzyme: molybdopterin adenylyltransferase, encoded by Eucgr.J00614
   follows step 3
7. adenylyl-molybdopterin + molybdate + H+ => MoO2-molybdopterin cofactor + AMP + H2O (EC 2.10.1.1; RXN-8348)
   enzyme: molybdopterin molybdotransferase, encoded by Eucgr.J00614
8. L-cysteine + an [L-cysteine desulfurase]-L-cysteine <=> L-alanine + an [L-cysteine desulfurase]-S-sulfanyl-L-cysteine (EC 2.8.1.7; RXN0-308)
   enzyme: L-cysteine:[protein cysteine] sulfurtransferase, encoded by Eucgr.H04954, Eucgr.H04953, Eucgr.H04956, Eucgr.B03759, Eucgr.I00651, Eucgr.H04958, Eucgr.H04955

Genes (16): Eucgr.A00275, Eucgr.A00079, Eucgr.E00049, Eucgr.F02944, Eucgr.J00668, Eucgr.F00711, Eucgr.B01507, Eucgr.B01514, Eucgr.J00614, Eucgr.H04954, Eucgr.H04953, Eucgr.H04956, Eucgr.B03759, Eucgr.I00651, Eucgr.H04958, Eucgr.H04955

Identifier: PWY-6823
Pathway class: Molybdenum-Containing Cofactor Biosynthesis
Linked pathways: molybdopterin -> molybdenum cofactor biosynthesis
Evidence in the reference record: experimental

Summary (from the reference record of this pathway):
General Background The transition element molybdenum (Mo) has been long known as an essential micronutrient across the kingdoms of plants, animals, fungi and bacteria. However, molybdate itself is catalytically inactive and, with the exception of bacterial nitrogenase, needs to be activated through complexation by a special cofactor. There are several molybdenum cofactors, including molybdopterin (MPT), guanylyl molybdenum cofactor (MGD), cytidylyl molybdenum cofactor, or others [PMID 1587808]. The chemical nature and biosynthesis of molybdenum cofactors have been investigated in detail in bacteria [PMID 7836363, 8514783, 8514782, 1587808, 14761975] and plants [PMID 16669776, 16784786, 12147719, 16234918, 9421926]. All of the different cofactors are synthesized from molybdopterin (MPT). The variability of the molybdenum cofactors found in bacteria is achieved by the attachment of GMP, AMP, IMP, or CMP to the phosphate group of MPT. The MPT structure is conserved in all organisms and it has been demonstrated that its biosynthesis is preserved in bacteria and plants alike. It is produced from GTP via cyclic pyranopterin monophosphate (precursor Z) in two steps catalyzed by cyclic pyranopterin monophosphate synthase and molybdopterin synthase [PMID 7890743]. The small subunits of MPT synthases from different organisms (such as the bacterial MoaD protein) contain a double glycine motif at the C terminus. The free carboxylate group of the terminal glycine is activated by an accessory protein (MoeB in bacteria, MOCS3 in humans and Cnx5 in plants) to a carboxy-adenylate form, which is then sulfurylated by a sulfurase, resulting in a thiocarboxylate. Each small subunit in the complex donates the sulfur atom of the thiocarboxylate to cyclic pyranopterin monophosphate, resulting in formation of molybdopterin [PMID 11459846]. The insertion of Mo into molybdopterin, forming the biologically active prosthetic group, is catalyzed in eukaryotes by a multifunctional two-domain protein. The protein first activates molybdopterin to adenylyl-molybdopterin [PMID 15504727, 9341109, 11554796, 12590921, 10823911] and then inserts molybdate into the cofactor in a step that involves AMP cleavage [PMID 16636046, 15504727]. In a somewhat analogous manner, in Escherichia coli the MoeA protein mediates ligation of Mo to molybdopterin while the MogA protein enhances this process in an ATP-dependent manner [PMID 17198377]. The insertion of Mo coincides with the release of copper bound to the molybdopterin dithiolate sulfur [PMID 15306815] which seems to play a more stabilizing role of MPT-AMP than being actively involved in Mo insertion [PMID 16636046]. About This Pathway A difference between the prokaryotic and eukaryotic pathways occurs early in the pathway. In the bacterial pathway, the cysteine desulfurase (IscS) transfers a sulfur atom from L-cysteine directly to the small subunit of the MPT synthase, MoaD. In the eukaryotic pathway the sulfur from L-cysteine is first transferred to a cysteine desulfurylase (NFS1) [PMID 18650437], which transfers it to the sulfurylase domain of MOCS3. The latter transfers the sulfur to the small subunit of the molybdopterin synthase. Other differences between the two pathways are at the enzyme level. Some of the eukaryotic enzymes are fusion proteins with two functional domains, each catalyzing a different step in the pathway, while the bacterial proteins are single domain enzymes and catalyze only a single step.
